# Cytoskeleton in muscle cells - Beta vulgaris (sugar beet)
KEGG pathway bvg04820
Organism: Beta vulgaris (sugar beet) (Eukaryotes > Plants > Eudicots > Goosefoot family)
Derived from the reference map by orthology, which does not show that the pathway is active here.
Only part of this genome's gene assignments is listed here.
Class: Cellular Processes > Cell motility

## Genes
- 104892511: AMP deaminase [K01490; EC 3.5.4.6]
- 104897993: AMP deaminase-like [K01490; EC 3.5.4.6]
- 104893952: enolase 1 [K01689; EC 4.2.1.11]
- 104898495: enolase [K01689; EC 4.2.1.11]
- 104900022: cytosolic enolase 3 [K01689; EC 4.2.1.11]
- 104888633: LIM domain-containing protein PLIM2c [K09377]
- 104894213: LIM domain-containing protein WLIM1-like [K09377]
- 104901963: LIM domain-containing protein WLIM1 [K09377]
- 104903783: LIM domain-containing protein WLIM2b [K09377]
- 104890314: F-actin-capping protein subunit alpha [K10364]
- 104884806: probable F-actin-capping protein subunit beta [K10365]
- 104907623: protein SAD1/UNC-84 domain protein 1 [K19347]
